Vitamin B6 metabolism - Erythrobacter aureus
KEGG pathway err00750
Organism: Erythrobacter aureus (Prokaryotes > Bacteria > Alphaproteobacteria > Erythrobacter)
Genes are placed on KEGG's reference pathway by orthology. The organism may not use every step.
Only part of this genome's gene assignments is listed here.
Class: Metabolism > Metabolism of cofactors and vitamins

## Pyridoxal phosphate biosynthesis, erythrose-4P => pyridoxal-P (module M00124, partly present)
(1) D-Erythrose 4-phosphate <=> 4-Phospho-D-erythronate. Reaction R01825.
(2) 4-Phospho-D-erythronate <=> 2-Oxo-3-hydroxy-4-phosphobutanoate. Reaction R04210.
(3) 2-Oxo-3-hydroxy-4-phosphobutanoate <=> O-Phospho-4-hydroxy-L-threonine. O-Phospho-4-hydroxy-L-threonine + 2-Oxoglutarate <=> 2-Oxo-3-hydroxy-4-phosphobutanoate + L-Glutamate (R05085, EC 2.6.1.52). Catalysed by phosphoserine aminotransferase: DVR09_06420.
(4) O-Phospho-4-hydroxy-L-threonine => 2-Amino-3-oxo-4-phosphonooxybutyrate. O-Phospho-4-hydroxy-L-threonine + NAD+ <=> 2-Amino-3-oxo-4-phosphonooxybutyrate + NADH + H+ (R05681, EC 1.1.1.262). Catalysed by 4-hydroxythreonine-4-phosphate dehydrogenase: DVR09_12720.
(5) 2-Amino-3-oxo-4-phosphonooxybutyrate => 3-Amino-2-oxopropyl phosphate. 2-Amino-3-oxo-4-phosphonooxybutyrate <=> 3-Amino-2-oxopropyl phosphate + CO2 (R07406, EC 1.1.1.262). Catalysed by 4-hydroxythreonine-4-phosphate dehydrogenase: DVR09_12720.
(6) 3-Amino-2-oxopropyl phosphate => Pyridoxine phosphate. 3-Amino-2-oxopropyl phosphate + 1-Deoxy-D-xylulose 5-phosphate <=> Pyridoxine phosphate + Orthophosphate + 2 H2O (R05838, EC 2.6.99.2). Catalysed by pyridoxine 5-phosphate synthase: DVR09_07110.
(7) Pyridoxine phosphate => Pyridoxal phosphate. Pyridoxine phosphate + Oxygen <=> Hydrogen peroxide + Pyridoxal phosphate (R00278, EC 1.4.3.5). Catalysed by pyridoxamine 5'-phosphate oxidase: pdxH (DVR09_02985), DVR09_07380, pdxH (DVR09_08070).

## Further reactions
* O-Phospho-4-hydroxy-L-threonine => 4-Hydroxy-L-threonine. O-Phospho-4-hydroxy-L-threonine + H2O <=> 4-Hydroxy-L-threonine + Orthophosphate (R05086, EC 4.2.3.1). Catalysed by threonine synthase: DVR09_07160.
* Pyridoxine <=> Pyridoxal. Pyridoxine + Oxygen <=> Pyridoxal + Hydrogen peroxide (R01711, EC 1.4.3.5). Catalysed by pyridoxamine 5'-phosphate oxidase: pdxH, DVR09_07380.
* Pyridoxamine phosphate => Pyridoxal phosphate. Pyridoxamine phosphate + H2O + Oxygen <=> Pyridoxal phosphate + Ammonia + Hydrogen peroxide (R00277, EC 1.4.3.5). Catalysed by pyridoxamine 5'-phosphate oxidase: pdxH, DVR09_07380.
* Pyridoxamine <=> Pyridoxal. Pyridoxamine + H2O + Oxygen <=> Pyridoxal + Ammonia + Hydrogen peroxide (R01710, EC 1.4.3.5). Catalysed by pyridoxamine 5'-phosphate oxidase: pdxH, DVR09_07380.
